L-lysine degradation via saccharopine pathway in Psychrosphaera saromensis

Class: Amino-acid degradation. Proteins placed by automatic annotation (unreviewed entries).

Sub-pathway: glutaryl-CoA from L-lysine
Step 6 of 6: dihydrolipoyllysine-residue succinyltransferase (EC 2.3.1.61). Genes: BTO11_10770 (A0A2S7UVW8)
  N(6)-[(R)-dihydrolipoyl]-L-lysyl-[protein] + succinyl-CoA = N(6)-[(R)-S(8)-succinyldihydrolipoyl]-L-lysyl-[protein] + CoA [RHEA:15213]
